MapMan bin: Vesicle trafficking > post-Golgi trafficking > target membrane fusion > membrane fusion complexes > Qa-type SNARE components
Species: Brassica rapa
Database: MapMan bin assignment (PLAZA 5.0)
Identifier: 22.3.5.1.1
Parent bin: Vesicle trafficking > post-Golgi trafficking > target membrane fusion > membrane fusion complexes
Child terms with annotated genes: Vesicle trafficking > post-Golgi trafficking > target membrane fusion > membrane fusion complexes > Qa-type SNARE components > SYP1-group component (13); Vesicle trafficking > post-Golgi trafficking > target membrane fusion > membrane fusion complexes > Qa-type SNARE components > SYP2-group component (8); Vesicle trafficking > post-Golgi trafficking > target membrane fusion > membrane fusion complexes > Qa-type SNARE components > SYP3-group component (4); Vesicle trafficking > post-Golgi trafficking > target membrane fusion > membrane fusion complexes > Qa-type SNARE components > SYP4-group component (3); Vesicle trafficking > post-Golgi trafficking > target membrane fusion > membrane fusion complexes > Qa-type SNARE components > SYP8-group component (2)

Vesicle trafficking > post-Golgi trafficking > target membrane fusion > membrane fusion complexes > Qa-type SNARE components > SYP1-group component (13):
BraA01t04555Z, BraA03t12890Z, BraA03t13986Z, BraA04t16400Z, BraA05t22551Z, BraA06t23763Z, BraA06t23990Z, BraA06t26261Z, BraA07t28040Z, BraA08t35274Z, BraA08t35417Z, BraA09t35910Z, BraA09t41799Z

Vesicle trafficking > post-Golgi trafficking > target membrane fusion > membrane fusion complexes > Qa-type SNARE components > SYP2-group component (8):
BraA02t05346Z, BraA09t38935Z, BraA02t08060Z, BraA06t27428Z, BraA03t10125Z, BraA10t44300Z, BraA03t14159Z, BraA01t00924Z

Vesicle trafficking > post-Golgi trafficking > target membrane fusion > membrane fusion complexes > Qa-type SNARE components > SYP3-group component (4):
- BraA01t03219Z
- BraA03t09605Z
- BraA03t13499Z
- BraA07t28583Z

Vesicle trafficking > post-Golgi trafficking > target membrane fusion > membrane fusion complexes > Qa-type SNARE components > SYP4-group component (3):
- BraA01t04488Z
- BraA05t22949Z
- BraA09t35823Z

Vesicle trafficking > post-Golgi trafficking > target membrane fusion > membrane fusion complexes > Qa-type SNARE components > SYP8-group component (2):
- BraA06t23434Z
- BraA05t20843Z
